Target: Syt10
Organism: Mus musculus (translated from human by orthology)
Evidence: text mining, prediction, high-throughput screens or automatic expansion of pathway diagrams; not curated as such by hand
Identifier: Q9R0N4
Protein name: Synaptotagmin-10

Text-mined or predicted regulation:
- Transcription factors without a cited paper, each regulates transcription of Syt10: Ctcf, Egr1, Foxa1, Znf263 [PAZAR, DoRothEA confidence D]; Gata3 [JASPAR, PAZAR, DoRothEA confidence C]